Glutamine biosynthesis in Algoriphagus sanaruensis M8-2

Genome GCF_001593605.1 (Bacteroidota); 5 of 6 orthologous groups present.

- GdhA, Glutamate dehydrogenase (COG0334; EC 1.4.1.2;EC 1.4.1.4): AO498_RS01495 (WP_067542751.1, 366 aa), AO498_RS02270 (WP_067543212.1, 408 aa), AO498_RS05280 (WP_067544496.1, 425 aa)
  L-glutamate + NAD(+) + H2O = 2-oxoglutarate + NH4(+) + NADH + H(+); L-glutamate + NADP(+) + H2O = 2-oxoglutarate + NH4(+) + NADPH + H(+)
- GltB1, Glutamate synthase domain 1 (COG0067; EC 1.4.1.13): AO498_RS01940 (WP_067543019.1, 1497 aa)
  2 L-glutamate + NADP(+) = L-glutamine + 2-oxoglutarate + NADPH + H(+)
- GltB2, Glutamate synthase domain 2 (COG0069; EC 1.4.1.13): AO498_RS01940 (WP_067543019.1, 1497 aa)
  2 L-glutamate + NADP(+) = L-glutamine + 2-oxoglutarate + NADPH + H(+)
- GltB3, Glutamate synthase domain 3 (COG0070; EC 1.4.1.13): AO498_RS01940 (WP_067543019.1, 1497 aa)
  2 L-glutamate + NADP(+) = L-glutamine + 2-oxoglutarate + NADPH + H(+)
- GltD, NADPH-dependent glutamate synthase small chain (COG0493; EC 1.4.1.13): AO498_RS01945 (WP_067543022.1, 490 aa)
  2 L-glutamate + NADP(+) = L-glutamine + 2-oxoglutarate + NADPH + H(+)
Not found in this genome: GlnA (COG0174)
